IMP biosynthesis via de novo pathway in Escherichia coli CFT073

Class: Purine metabolism. Proteins placed by automatic annotation (unreviewed entries).

Sub-pathway: 5-amino-1-(5-phospho-D-ribosyl)imidazole-4-carboxylate from 5-amino-1-(5-phospho-D-ribosyl)imidazole (N5-CAIR route)
Step 1 of 2: 5-(carboxyamino)imidazole ribonucleotide synthase (EC 6.3.4.18). Genes: purK (c0636, A0A0H2V5N2)
  5-amino-1-(5-phospho-beta-D-ribosyl)imidazole + hydrogencarbonate + ATP = 5-carboxyamino-1-(5-phospho-D-ribosyl)imidazole + ADP + phosphate + 2 H(+) [RHEA:19317]
Step 2 of 2: 5-(carboxyamino)imidazole ribonucleotide mutase (EC 5.4.99.18). Genes: purE (c0637, A0A0H2V503)
  5-carboxyamino-1-(5-phospho-D-ribosyl)imidazole + H(+) = 5-amino-1-(5-phospho-D-ribosyl)imidazole-4-carboxylate [RHEA:13193]

Sub-pathway: N(1)-(5-phospho-D-ribosyl)glycinamide from 5-phospho-alpha-D-ribose 1-diphosphate
Step 1 of 2: amidophosphoribosyltransferase (EC 2.4.2.14). Genes: purF (c2856, A0A0H2V934)
  5-phospho-beta-D-ribosylamine + L-glutamate + diphosphate = 5-phospho-alpha-D-ribose 1-diphosphate + L-glutamine + H2O [RHEA:14905]

Sub-pathway: N(2)-formyl-N(1)-(5-phospho-D-ribosyl)glycinamide from N(1)-(5-phospho-D-ribosyl)glycinamide (10-formyl THF route)
Step 1 of 1: phosphoribosylglycinamide formyltransferase 1 (EC 2.1.2.2). Genes: purN (c3018, A0A0H2V9D8)
  N(1)-(5-phospho-beta-D-ribosyl)glycinamide + (6R)-10-formyltetrahydrofolate = N(2)-formyl-N(1)-(5-phospho-beta-D-ribosyl)glycinamide + (6S)-5,6,7,8-tetrahydrofolate + H(+) [RHEA:15053]
